Target: LIN28A
Organism: Homo sapiens
Evidence: text mining, prediction, high-throughput screens or automatic expansion of pathway diagrams; not curated as such by hand
Identifier: Q9H9Z2
Protein name: Protein lin-28 homolog A

Text-mined or predicted regulation:
AR (Androgen receptor) induces transcription of LIN28A [ExTRI; PMID 22128178]
ASCL1 (Achaete-scute homolog 1) induces transcription of LIN28A [GEREDB; PMID 20935637]
HMGA1 (High mobility group protein HMG-I/HMG-Y) induces transcription of LIN28A [ExTRI; PMID 23166588]
HMGA2 (High mobility group protein HMGI-C) induces transcription of LIN28A [ExTRI; PMID 23318420]
MYC (Myc proto-oncogene protein) induces transcription of LIN28A [ExTRI; PMID 20564199]
SP1 (Transcription factor Sp1) induces transcription of LIN28A [ExTRI; PMID 23318446]
TP53 (Cellular tumor antigen p53) regulates transcription of LIN28A [PAZAR, DoRothEA confidence D; PMID 21394211]
VDR (Vitamin D3 receptor) induces transcription of LIN28A [ExTRI; PMID 23188821]
ZFP42 (Zinc finger protein 42 homolog) induces transcription of LIN28A [ExTRI; PMID 24042128]
Transcription factors without a cited paper, each regulates transcription of LIN28A: ATF2, TEAD2, ZNF197, ZNF766 [ReMap, DoRothEA confidence D]; CTCF, ETS1, FOXA1, GATA3, PRDM14, STAT1 [PAZAR, DoRothEA confidence D]; ESR1 [HOCOMOCO, PAZAR, DoRothEA confidence C]; SIN3A [ENCODE-proximal]